DTTP biosynthesis in Pseudomonas pohangensis

Class: Pyrimidine metabolism. Proteins placed by automatic annotation (unreviewed entries).

Member: thymidylate synthase (EC 2.1.1.45). Genes: thyA (SAMN05216296_3053, A0A1H2HJX3)
  dUMP + (6R)-5,10-methylene-5,6,7,8-tetrahydrofolate = 7,8-dihydrofolate + dTMP [RHEA:12104]
